EMBL GEMs Dechloromonas agitata is5: Glycolysis / Gluconeogenesis
Organism: Dechloromonas agitata is5
20 reactions and 24 genes.
The model file names no subsystems; reactions are grouped by the subsystem or pathway that their identifiers have in BiGG, VMH, KEGG or MetaCyc, so a group may be only a fragment of its pathway.

1. Enolase, EC 4.2.1.11
   D-Glycerate 2-phosphate ⇌ H2O + Phosphoenolpyruvate  (cytosol)
   Genes: WP_027458551.1

2. Pyruvate kinase, EC 2.7.1.40
   ADP + H+ + Phosphoenolpyruvate → ATP + Pyruvate  (cytosol)
   Genes: WP_027456513.1 or WP_027458476.1

3. Pyruvate dehydrogenase, EC 2.3.1.12
   CoA + NAD+ + Pyruvate → Acetyl-CoA + CO2 + NADH  (cytosol)
   Genes: (WP_027456614.1 and WP_027456615.1 and WP_027456616.1) or (WP_027456614.1 and WP_027456615.1 and WP_027458098.1)

4. Pyruvate-ferredoxin oxidoreductase, EC 1.2.7.1, 1.2.7.11
   CoA + Pyruvate + 2 Oxidized ferredoxin → Acetyl-CoA + CO2 + H+ + 2 Reduced ferredoxin  (cytosol)
   Genes: WP_035855008.1

5. Phosphoenolpyruvate synthase, EC 2.7.9.2
   ATP + H2O + Pyruvate → AMP + 2 H+ + Phosphoenolpyruvate + Phosphate  (cytosol)
   Genes: WP_027457626.1 or WP_027458585.1

6. Fructose-bisphosphate aldolase, EC 4.1.2.13
   D-Fructose 1,6-bisphosphate ⇌ Dihydroxyacetone phosphate + Glyceraldehyde 3-phosphate  (cytosol)
   Genes: WP_027456514.1

7. Triose-phosphate isomerase, EC 5.3.1.1
   Dihydroxyacetone phosphate ⇌ Glyceraldehyde 3-phosphate  (cytosol)
   Genes: WP_027456256.1

8. Glyceraldehyde-3-phosphate dehydrogenase, EC 1.2.1.59
   Glyceraldehyde 3-phosphate + NAD+ + Phosphate ⇌ 3-Phospho-D-glyceroyl phosphate + H+ + NADH  (cytosol)
   Genes: WP_027456511.1

9. Glyceraldehyde-3-phosphate dehydrogenase (NAD(P)+) (phosphorylating), EC 1.2.1.59
   3-Phospho-D-glyceroyl phosphate + H+ + NADPH → Glyceraldehyde 3-phosphate + NADP+ + Phosphate  (cytosol)
   Genes: WP_027456511.1

10. Phosphoglycerate kinase, EC 2.7.2.3
   3-Phospho-D-glycerate + ATP ⇌ 3-Phospho-D-glyceroyl phosphate + ADP  (cytosol)
   Genes: WP_027456512.1

11. Fructose-bisphosphatase, EC 3.1.3.11
   D-Fructose 1,6-bisphosphate + H2O → D-Fructose 6-phosphate + Phosphate  (cytosol)
   Genes: WP_027456508.1

12. Glucose-6-phosphate isomerase, EC 5.3.1.9
   D-Glucose 6-phosphate ⇌ D-Fructose 6-phosphate  (cytosol)
   Genes: WP_027457518.1

13. Hexokinase (D-glucose:ATP), EC 2.7.1.2
   ATP + D-Glucose → ADP + D-Glucose 6-phosphate + H+  (cytosol)
   Genes: WP_084019593.1

14. PEPCK re, EC 4.1.1.32
   GTP + Oxaloacetate → CO2 + GDP + Phosphoenolpyruvate  (cytosol)
   Genes: WP_027456454.1

15. Phosphoglycerate mutase, EC 5.4.2.12
   D-Glycerate 2-phosphate ⇌ 3-Phospho-D-glycerate  (cytosol)
   Genes: WP_027458367.1

16. 1,4-alpha-glucan branching enzyme (glycogen -> bglycogen), EC 2.4.1.18
   Glycogen → Branching glycogen  (cytosol)
   Genes: WP_027457523.1

17. Glycogen phosphorylase, EC 2.4.1.1
   Branching glycogen + Phosphate → D-Glucose 1-phosphate  (cytosol)

18. Glucose-1-phosphate adenylyltransferase, EC 2.7.7.27
   ATP + D-Glucose 1-phosphate + H+ → ADPglucose + Diphosphate  (cytosol)
   Genes: WP_084019591.1

19. Glycogen synthase (ADPGlc), EC 2.4.1.21
   ADPglucose → ADP + Glycogen + H+  (cytosol)
   Genes: WP_027457517.1 or WP_027458902.1

20. Glycogen phosphorylase
   Glycogen + Phosphate → D-Glucose 1-phosphate  (cytosol)
   Genes: WP_027457519.1 or WP_027457523.1

Genes: WP_027458551.1, WP_027456514.1, WP_027456508.1, WP_027456511.1, WP_027457523.1, WP_027457519.1, WP_027457517.1, WP_027458902.1, WP_084019591.1, WP_084019593.1, WP_027456614.1, WP_027456615.1, WP_027456616.1, WP_027458098.1, WP_027456454.1, WP_027457518.1, WP_027456512.1, WP_027458367.1, WP_035855008.1, WP_027457626.1, WP_027458585.1, WP_027456513.1, WP_027458476.1, WP_027456256.1